EMBL GEMs Roseivivax lentus DSM 29430: Amino acids and related molecules
Organism: Roseivivax lentus DSM 29430
8 reactions and 6 genes.
The model file names no subsystems; reactions are grouped by the subsystem or pathway that their identifiers have in BiGG, VMH, KEGG or MetaCyc, so a group may be only a fragment of its pathway.

1. Arginase (ARGN_1), EC 3.5.3.1
   L-Arginine + H2O -> Urea + L Ornithine  (cytosol)
   Genes: WP_076446853.1

2. Ornithine carbamoyltransferase (OCBT_1), EC 2.1.3.3
   Carbamoyl phosphate + L Ornithine <-> L-Citrulline + H+ + Phosphate  (cytosol)
   Genes: WP_076445324.1

3. Histidinol phosphate transaminase (HSTPTr), EC 2.6.1.9
   L-Glutamate + 3-(Imidazol-4-yl)-2-oxopropyl phosphate -> 2-Oxoglutarate + H+ + L-Histidinol phosphate  (cytosol)
   Genes: WP_076444129.1

4. Phosphoribosyl AMP cyclohydrolase (PRAMPC_1), EC 3.5.4.19
   H+ + H2O + 1-(5-Phosphoribosyl)-AMP -> 1-(5-Phosphoribosyl)-5-[(5-phosphoribosylamino)methylideneamino]imidazole-4-carboxamide  (cytosol)
   Genes: WP_076446148.1

5. L methionine R oxide reductase  trdrd (METSR_R1)
   Reduced thioredoxin + L methionine R oxide -> H2O + L-Methionine + Oxidized thioredoxin  (cytosol)
   Genes: WP_076444658.1

6. L methionine R oxide  H2O2 (METSR_R2)
   Hydrogen peroxide + L-Methionine -> H2O + L methionine R oxide  (cytosol)
   Genes: WP_076444658.1

7. L methionine S oxide reductase  H2O2 (METSR_S2)
   Hydrogen peroxide + L-Methionine -> H2O + L Methionine S oxide  (cytosol)
   Genes: WP_076443996.1

8. L methionine S oxide reductase  trdrd (METSR_S1), EC 1.8.4.13, 1.8.4.14
   Reduced thioredoxin + L Methionine S oxide -> H2O + L-Methionine + Oxidized thioredoxin  (cytosol)
   Genes: WP_076443996.1

Genes: WP_076446853.1, WP_076444129.1, WP_076444658.1, WP_076443996.1, WP_076445324.1, WP_076446148.1